Organism: Geodermatophilus obscurus DSM 43160. Proteins placed by automatic annotation (unreviewed entries).

Sub-pathway: L-alanine and anthranilate from L-kynurenine
Step 1 of 1: kynureninase (EC 3.7.1.3). Genes: kynU (Gobs_1542, D2SCN3)
  3-hydroxy-L-kynurenine + H2O = 3-hydroxyanthranilate + L-alanine + H(+) [RHEA:25143]
  L-kynurenine + H2O = anthranilate + L-alanine + H(+) [RHEA:16813]

Pathway: L-kynurenine degradation (amino-acid degradation) in Geodermatophilus obscurus DSM 43160.
